One subsystem of EMBL GEMs Hydrogenophaga pseudoflava NBRC 102511, a genome-scale metabolic model of Hydrogenophaga pseudoflava NBRC 102511: 3 reactions and 5 genes.
The model file names no subsystems; reactions are grouped by the subsystem or pathway that their identifiers have in BiGG, VMH, KEGG or MetaCyc, so a group may be only a fragment of its pathway.

1. FMNH2 dependent monooxygenase
   Reduced FMN + O2 + Taurine -> Aminoacetaldehyde + FMN + H+ + H2O + Sulfite  (cytosol)
   Genes: WP_066150180.1

2. Aminoacetaldehyde oxidation
   Aminoacetaldehyde + H2O + NAD+ -> Glycine + 2 H+ + NADH  (cytosol)
   Genes: WP_066149723.1 or WP_066155603.1

3. Sulfite reductase (NADPH2), EC 1.8.1.2
   5 H+ + 3 NADPH + Sulfite -> 3 H2O + Hydrogen sulfide + 3 NADP+  (cytosol)
   Genes: WP_066151150.1 and WP_066151701.1

Genes: WP_066149723.1, WP_066155603.1, WP_066150180.1, WP_066151150.1, WP_066151701.1

Subsystem: Sulfur metabolism